A KEGG organism pathway
Organism: Podospora pseudopauciseta (Eukaryotes > Fungi > Ascomycetes > Sordariomycetes)
Projected from a reference pathway through KEGG orthologs, so not all of it need apply to this organism.
Only part of this genome's gene assignments is listed here.

Reactions:
  L-Tyrosine <=> 3-(4-Hydroxyphenyl)pyruvate. L-Tyrosine + 2-Oxoglutarate <=> 3-(4-Hydroxyphenyl)pyruvate + L-Glutamate (R00734, EC 2.6.1.1, 2.6.1.5, 2.6.1.57, 2.6.1.9). Catalysed by histidinol-phosphate aminotransferase: HIS5 (QC763_122590); aromatic amino acid aminotransferase I / 2-aminoadipate transaminase: ARO8_2 (QC763_109500); aspartate aminotransferase, cytoplasmic: aat2 (QC763_301780); aspartate aminotransferase, mitochondrial: AAT1 (QC763_311290).
  4-Fumarylacetoacetate => Acetoacetate + Fumarate. Acetoacetate + Fumarate <=> 4-Fumarylacetoacetate + H2O (R01364, EC 3.7.1.2). Catalysed by fumarylacetoacetase: QC763_404110.
  Tyramine => 4-Hydroxyphenylacetaldehyde. Tyramine + H2O + Oxygen <=> 4-Hydroxyphenylacetaldehyde + Ammonia + Hydrogen peroxide (R02382, EC 1.4.3.21, 1.4.3.4). Catalysed by monoamine oxidase: QC763_403920; primary-amine oxidase: AMO1 (QC763_404140), QC763_507980.
  2,5-Dihydroxybenzoate => Maleylpyruvate. 2,5-Dihydroxybenzoate + Oxygen <=> Maleylpyruvate (R02656, EC 1.13.11.4). Catalysed by gentisate 1,2-dioxygenase: QC763_0025550.
  2,4-Dihydroxyhept-2-enedioate => Succinate semialdehyde. Succinate semialdehyde + Pyruvate <=> 2,4-Dihydroxyhept-2-enedioate (R01647, EC 4.1.2.52). Catalysed by 4-hydroxy-2-oxoheptanedioate aldolase: QC763_111940.
  Succinate semialdehyde => Succinate. Succinate semialdehyde + NAD+ + H2O <=> Succinate + NADH + H+ (R00713, EC 1.2.1.16). Catalysed by succinate-semialdehyde dehydrogenase / glutarate-semialdehyde dehydrogenase: UGA2 (QC763_101980).
  Succinate semialdehyde => Succinate. Succinate semialdehyde + NADP+ + H2O <=> Succinate + NADPH + H+ (R00714, EC 1.2.1.16, 1.2.1.79). Catalysed by succinate-semialdehyde dehydrogenase / glutarate-semialdehyde dehydrogenase: UGA2.
  Dopamine => 3,4-Dihydroxyphenylacetaldehyde. Dopamine + H2O + Oxygen <=> 3,4-Dihydroxyphenylacetaldehyde + Ammonia + Hydrogen peroxide (R04300, EC 1.4.3.21, 1.4.3.4). Catalysed by monoamine oxidase: QC763_403920; primary-amine oxidase: AMO1, QC763_507980.
  3-Methoxytyramine => 3-Methoxy-4-hydroxyphenylacetaldehyde. 3-Methoxytyramine + H2O + Oxygen <=> 3-Methoxy-4-hydroxyphenylacetaldehyde + Hydrogen peroxide + Ammonia (R04890, EC 1.4.3.4). Catalysed by monoamine oxidase: QC763_403920.
  L-Noradrenaline => 3,4-Dihydroxymandelaldehyde. L-Noradrenaline + H2O + Oxygen <=> 3,4-Dihydroxymandelaldehyde + Ammonia + Hydrogen peroxide (R02532, EC 1.4.3.4). Catalysed by monoamine oxidase: QC763_403920.
  L-Normetanephrine => 3-Methoxy-4-hydroxyphenylglycolaldehyde. L-Normetanephrine + H2O + Oxygen <=> 3-Methoxy-4-hydroxyphenylglycolaldehyde + Ammonia + Hydrogen peroxide (R04893, EC 1.4.3.4). Catalysed by monoamine oxidase: QC763_403920.
  L-Adrenaline => 3,4-Dihydroxymandelaldehyde. L-Adrenaline + H2O + Oxygen <=> 3,4-Dihydroxymandelaldehyde + Methylamine + Hydrogen peroxide (R02919, EC 1.4.3.4). Catalysed by monoamine oxidase: QC763_403920.
  L-Metanephrine => 3-Methoxy-4-hydroxyphenylglycolaldehyde. L-Metanephrine + H2O + Oxygen <=> 3-Methoxy-4-hydroxyphenylglycolaldehyde + Hydrogen peroxide + Methylamine (R04894, EC 1.4.3.4). Catalysed by monoamine oxidase: QC763_403920.
  3,4-Dihydroxyphenylethyleneglycol <=> 3,4-Dihydroxymandelaldehyde. 3,4-Dihydroxyphenylethyleneglycol + NAD+ <=> 3,4-Dihydroxymandelaldehyde + NADH + H+ (R04880, EC 1.1.1.1). Catalysed by S-(hydroxymethyl)glutathione dehydrogenase / alcohol dehydrogenase: FDH1_1 (QC763_202190); alcohol dehydrogenase, propanol-preferring: ADH1_1 (QC763_122350), ADH1_2 (QC763_307460).

Name of this pathway: Tyrosine metabolism - Podospora pseudopauciseta
KEGG pathway ppsp00350
Class: Metabolism > Amino acid metabolism
